Organism: Gossypium hirsutum
Source: MapMan bin assignment (PLAZA 5.0)

Genes assigned to this bin (4):
Gohir.A07G148000, Gohir.A08G137866, Gohir.D07G154200, Gohir.D08G159150

MapMan bin: Protein homeostasis > autophagy > phagophore expansion > ATG8-phosphatidylethanolamine conjugation system > ATG8-conjugation E2 protein (ATG3)
Identifier: 19.3.3.4.3
Parent bin: Protein homeostasis > autophagy > phagophore expansion > ATG8-phosphatidylethanolamine conjugation system
